Transcription factor regulation in adipogenesis
Organism: Equus caballus. WikiPathways WP3599.
This pathway was inferred from Homo sapiens pathway WP3599.gpml (WP3599_r137975) with a 95.0% conversion rate.
Classified as: signaling pathway pertinent to development; fat cell

The transcription factors involved in adipogenesis are shown in the current pathway. Adipogensis is the biological proces of cell differentation in which preadipocytes are converted into adipocytes. 

Proteins on this pathway have targeted assays available via the CPTAC Assay Portal.

How the pathway is wired (the order is not curated; it follows the arrows of the diagram):
1. INSR => extracellular region (PMID 17167474)
2. extracellular region -> CREB1 [nucleus] (dashed line; PMID 22079269)
3. extracellular region -> FOXO1 [nucleus] (dashed line; PMID 22079269)
4. CREB1 [nucleus] -> CEBPB [extracellular region]
5. FOXO1 [nucleus] -| PPARG [nucleus] (dashed line; PMID 22079269)
6. PPARG [nucleus] -> CEBPA [nucleus] (PMID 21807935, 22079269)
7. PPARG [nucleus] -> extracellular region (PMID 21807935)
8. CEBPA [nucleus] -> PPARG [nucleus] (PMID 21807935, 22079269)
9. CEBPA [nucleus] stimulates extracellular region (PMID 21807935)
10. Glucocorticoids -> NR3C1 [nucleus] (dashed line; PMID 22079269)
11. NR3C1 [nucleus] -> CEBPD [extracellular region] (PMID 22079269)
12. NR3C1 [nucleus] -> PPARG [nucleus] (PMID 22079269)
13. NRIP1 -| SLC2A4 (PMID 21193034)
14. vesicle -> MAPK8 (PMID 17167474)
15. MAPK8 -| extracellular region (dashed line; PMID 17167474)
16. ROS -> MAPK8 (PMID 17167474)
17. TWIST1 [nucleus] -> PPARGC1A [nucleus] (PMID 22969750)
18. extracellular region -> CEBPA [nucleus] (PMID 21807935)
19. extracellular region -> PPARG [nucleus] (PMID 21807935)
20. LPIN1 [nucleus] -> PPARG [nucleus] (PMID 20530740)
21. RXRA [nucleus] -> PCK2 [nucleus] (PMID 7799943, 14739072)
22. PCK2 [nucleus] stimulates mitochondria (with PPARGC1A [nucleus]; PMID 7799943, 22969750)
23. NRIP1 [nucleus] -| extracellular region (PMID 21193034)

Also drawn, without a connecting line: IRS1 [extracellular region]; IRS2 [extracellular region]; TNF [extracellular region]; IL6 [extracellular region]; LEP [extracellular region]; ADIPOQ [extracellular region]

Members (22): INSR, RXRA, LPIN1, PCK2, CEBPA, SLC2A4, PPARG, CREB1, CEBPB, CEBPD, NR3C1, NRIP1, IRS1, IRS2, ADIPOQ, LEP, MAPK8, FOXO1, TWIST1, PPARGC1A, TNF, IL6

Compounds: Glucocorticoids

Diagram labels: Mitochondria; Lipids/FA oxidation; Lipids; Nucleus; Genes involved in: Mitochondrial uncoupling FA Beta-oxidation Oxidative phosphorylation TCA cycle Glycolysis; Adipocyte Secretory Products
Literature for components:
- INSR: PMID 17167474
- RXRA: PMID 7799943, 14739072
- LPIN1: PMID 20530740
- PCK2: PMID 7799943, 14739072
- CEBPA: PMID 21807935, 22079269
- SLC2A4: PMID 21193034
- PPARG: PMID 21807935, 22079269, 7799943, 14739072
- CREB1: PMID 22079269
- NR3C1: PMID 22079269
- NRIP1: PMID 21193034
- MAPK8: PMID 17167474
- FOXO1: PMID 22079269
- TWIST1: PMID 22969750
- PPARGC1A: PMID 22969750
References:
- Miranda M et al. (2010) Lpin1 in human visceral and subcutaneous adipose tissue: similar levels but different associations with lipogenic and lipolyticgenes. Am J Physiol Endocrinol Metab. PMID 20530740
- Lowe CE et al. (2011) Adipogenesis at a glance. J Cell Sci. PMID 21807935
- Dobrian AD (2012) A tale with a Twist: a developmental gene with potential relevance for metabolic dysfunction and inflammation in adipose tissue. Front Endocrinol (Lausanne). PMID 22969750
- Siersbæk R et al. (2012) Transcriptional networks and chromatin remodeling controlling adipogenesis. Trends Endocrinol Metab. PMID 22079269
- Tontonoz P et al. (1995) PPAR gamma 2 regulates adipose expression of the phosphoenolpyruvate carboxykinase gene. Mol Cell Biol. PMID 7799943
- Rosell M et al. (2011) Role of nuclear receptor corepressor RIP140 in metabolic syndrome. Biochim Biophys Acta. PMID 21193034
- Hotamisligil GS (2006) Inflammation and metabolic disorders. Nature. PMID 17167474
- Beale EG et al. (2003) Regulation of cytosolic phosphoenolpyruvate carboxykinase gene expression in adipocytes. Biochimie. PMID 14739072